Organism: Oryza sativa Japonica Group
Source: MapMan bin assignment (MapMan store resource 541)

Genes assigned to this bin (2):
- LOC4344419 (molybdate transporter 1)
- LOC4325919 (molybdate transporter 2)

MapMan bin: Solute transport > carrier-mediated transport > APC superfamily > SulP family > molybdate transporter (MOT)
Identifier: 24.2.3.1.2
Parent bin: Solute transport > carrier-mediated transport > APC superfamily > SulP family
